Organism: Avicennia marina
Source: MapMan bin assignment (PLAZA 5.0)

Genes assigned to this bin (19):
MSTRG.15690, MSTRG.5129, MSTRG.5104, MSTRG.7018, MSTRG.11983, MSTRG.3653, MSTRG.19852, MSTRG.17395, MSTRG.5128, MSTRG.2607, MSTRG.6886, MSTRG.14411, MSTRG.14506, MSTRG.18131, MSTRG.14999, MSTRG.28000, MSTRG.21658, MSTRG.1864, MSTRG.12951

MapMan bin: Cytoskeleton organisation > microtubular network > Kinesin microtubule-based motor protein activities > motor protein (Kinesin-14)
Identifier: 20.1.3.12
Parent bin: Cytoskeleton organisation > microtubular network > Kinesin microtubule-based motor protein activities
